Gut microbiome atlas model msp_0121: Biotin metabolism
Organism: Oscillibacter sp. CAG:241 62 21 (metagenomic species pangenome msp_0121)
3 reactions.
The model file names no subsystems; reactions are grouped by the subsystem or pathway that their identifiers have in BiGG, VMH, KEGG or MetaCyc, so a group may be only a fragment of its pathway.

- PPi + Biotinyl-5-AMP -> ATP + H+ + BIOT in the cytosol. Biotin:CoA ligase (AMP-forming) (EC 6.2.1.11, 6.3.4.9, 6.3.4.10, 6.3.4.11, 6.3.4.15), no gene assigned.
- L-Alanine + H+ + Pimeloyl-CoA -> CoA + CO2 + 8-Amino-7-oxononanoate in the cytosol. 6-Carboxyhexanoyl-CoA:L-alanine C-carboxyhexanoyltransferase (EC 2.3.1.47), no gene assigned.
- Biotinyl-5-AMP + Apo-[carboxylase] -> AMP + Holo-[carboxylase] in the cytosol. Biotinyl-5'-AMP:apo-[carboxylase] ligase (AMP-forming) (EC 6.3.4.9, 6.3.4.10, 6.3.4.11, 6.3.4.15), no gene assigned.